Vesicle trafficking > endocytic trafficking > ESCRT-mediated sorting > ESCRT-II complex > component VPS36
Chara braunii, MapMan bin assignment (PLAZA 5.0)

Identifier: 22.4.1.2.3
Parent bin: Vesicle trafficking > endocytic trafficking > ESCRT-mediated sorting > ESCRT-II complex

Genes assigned to this bin (1):
- CBR_g40666
